NAD(+) biosynthesis in Alkaliphilus metalliredigens QYMF

Class: Cofactor biosynthesis. Proteins placed by automatic annotation (unreviewed entries).

Sub-pathway: iminoaspartate from L-aspartate (oxidase route)
Step 1 of 1: L-aspartate oxidase (EC 1.4.3.16). Genes: Amet_0018 (A6TJ93)
  L-aspartate + O2 = iminosuccinate + H2O2 [RHEA:25876]

Sub-pathway: nicotinate D-ribonucleotide from nicotinate
Step 1 of 1: nicotinate phosphoribosyltransferase (EC 6.3.4.21). Genes: Amet_0094 (A6TJG9)
  5-phospho-alpha-D-ribose 1-diphosphate + nicotinate + ATP + H2O = nicotinate beta-D-ribonucleotide + ADP + phosphate + diphosphate [RHEA:36163]

Sub-pathway: nicotinate D-ribonucleotide from quinolinate
Step 1 of 1: nicotinate-nucleotide diphosphorylase (carboxylating) (EC 2.4.2.19). Genes: Amet_0019 (A6TJ94)
  nicotinate beta-D-ribonucleotide + CO2 + diphosphate = quinolinate + 5-phospho-alpha-D-ribose 1-diphosphate + 2 H(+) [RHEA:12733]

Sub-pathway: deamido-NAD(+) from nicotinate D-ribonucleotide
Step 1 of 1: nicotinate-nucleotide adenylyltransferase (EC 2.7.7.18). Genes: nadD (Amet_2309, A6TQJ8)
  nicotinate beta-D-ribonucleotide + ATP + H(+) = deamido-NAD(+) + diphosphate [RHEA:22860]
